Biosynthesis of various other secondary metabolites - Pantoea piersonii
KEGG pathway kpie00997
Organism: Pantoea piersonii (Prokaryotes > Bacteria > Enterobacteria > Pantoea)
Genes are placed on KEGG's reference pathway by orthology. The organism may not use every step.
Class: Metabolism > Biosynthesis of other secondary metabolites

Reactions:
L-Lysine => N6-Hydroxy-L-lysine. L-Lysine + Oxygen + NADPH + H+ <=> N6-Hydroxy-L-lysine + NADP+ + H2O (R00448, EC 1.14.13.59). Catalysed by lysine N6-hydroxylase: N5580_21625.
N6-Hydroxy-L-lysine => N6-Acetyl-N6-hydroxy-L-lysine. Acetyl-CoA + N6-Hydroxy-L-lysine <=> CoA + N6-Acetyl-N6-hydroxy-L-lysine (R03168, EC 2.3.1.102). Catalysed by acetyl CoA:N6-hydroxylysine acetyl transferase: N5580_21635.
N6-Acetyl-N6-hydroxy-L-lysine => N2-Citryl-N6-acetyl-N6-hydroxy-L-lysine. Citrate + N6-Acetyl-N6-hydroxy-L-lysine + ATP <=> N2-Citryl-N6-acetyl-N6-hydroxy-L-lysine + AMP + Diphosphate (R10090, EC 6.3.2.38). Catalysed by N2-citryl-N6-acetyl-N6-hydroxylysine synthase: N5580_21640.
N2-Citryl-N6-acetyl-N6-hydroxy-L-lysine => Aerobactin. N2-Citryl-N6-acetyl-N6-hydroxy-L-lysine + N6-Acetyl-N6-hydroxy-L-lysine + ATP <=> Aerobactin + AMP + Diphosphate (R10091, EC 6.3.2.39). Catalysed by aerobactin synthase: iucC (N5580_21630).
